Asparagine biosynthesis in Poriferisphaera corsica KS4

Genome GCF_007747445.1 (Planctomycetota); 1 of 2 orthologous groups present.

- AsnB, Asparagine synthetase B (glutamine-hydrolyzing) (COG0367; EC 6.3.5.4): KS4_RS07870 (WP_145076790.1, 648 aa), KS4_RS14875 (WP_145079874.1, 624 aa)
  L-aspartate + L-glutamine + ATP + H2O = L-asparagine + L-glutamate + AMP + diphosphate + H(+)
Not found in this genome: AsnA (COG2502)
